(R)-mevalonate biosynthesis in Ananas comosus

Class: Metabolic intermediate biosynthesis. Proteins placed by automatic annotation (unreviewed entries).

Sub-pathway: (R)-mevalonate from acetyl-CoA
Step 2 of 3: hydroxymethylglutaryl-CoA synthase (EC 2.3.3.10). Genes: LOC109728825 (A0A199UJY1), LOC109713984 (A0A6P5FCE1), LOC109726762 (A0A6P5GTZ6)
  acetoacetyl-CoA + acetyl-CoA + H2O = (3S)-3-hydroxy-3-methylglutaryl-CoA + CoA + H(+) [RHEA:10188]
Step 3 of 3: hydroxymethylglutaryl-CoA reductase (NADPH) (EC 1.1.1.34). Genes: HMGR (A0A0K0L765), LOC109723508 (A0A6P5GN89)
  (R)-mevalonate + 2 NADP(+) + CoA = (3S)-3-hydroxy-3-methylglutaryl-CoA + 2 NADPH + 2 H(+) [RHEA:15989]

Not placed at a step:
Other members. Genes: LOC109711571 (A0A6P5F2D2)
